Organism: Bubo bubo. Proteins placed by automatic annotation (unreviewed entries).

Sub-pathway: L-arginine from L-ornithine and carbamoyl phosphate
Step 2 of 3: argininosuccinate synthase (EC 6.3.4.5). Genes: ENSBOBG00000000352.1 (A0A8C0E8T0)
  L-citrulline + L-aspartate + ATP = 2-(N(omega)-L-arginino)succinate + AMP + diphosphate + H(+) [RHEA:10932]

Pathway: L-arginine biosynthesis (amino-acid biosynthesis) in Bubo bubo.
